Organism: Rhodohalobacter barkolensis. Proteins placed by automatic annotation (unreviewed entries).

Sub-pathway: L-glutamate from L-proline
Step 1 of 2: proline dehydrogenase (EC 1.5.5.2). Genes: CWD77_10695 (A0A2N0VFW7), CWD77_10735 (A0A2N0VG19)
  L-proline + a quinone = (S)-1-pyrroline-5-carboxylate + a quinol + H(+) [RHEA:23784]
Step 2 of 2: L-glutamate gamma-semialdehyde dehydrogenase (EC 1.2.1.88). Genes: pruA (CWD77_00110, A0A2N0VIA0)
  L-glutamate 5-semialdehyde + NAD(+) + H2O = L-glutamate + NADH + 2 H(+) [RHEA:30235]

Pathway: L-proline degradation into L-glutamate (amino-acid degradation) in Rhodohalobacter barkolensis.
